A KEGG organism pathway
Organism: Streptomyces mirabilis (Prokaryotes > Bacteria > Actinomycetota > Streptomyces)
Projected from a reference pathway through KEGG orthologs, so not all of it need apply to this organism.
Only part of this genome's gene assignments is listed here.

Reactions
- O-Phospho-L-serine => N-[(2S)-2-Amino-2-carboxyethyl]-L-glutamate. O-Phospho-L-serine + L-Glutamate <=> N-[(2S)-2-Amino-2-carboxyethyl]-L-glutamate + Orthophosphate (R11705, EC 2.5.1.140). Catalysed by N-(2-amino-2-carboxyethyl)-L-glutamate synthase: sbnA (SMIR_11165).
- Links L-Aspartate 4-semialdehyde and L-2,4-Diaminobutanoate. L-Glutamate + L-Aspartate 4-semialdehyde <=> 2-Oxoglutarate + L-2,4-Diaminobutanoate (R06977, EC 2.6.1.76). Catalysed by diaminobutyrate-2-oxoglutarate transaminase: SMIR_08325, ectB (SMIR_29975).
- N-Hydroxycadaverine + Succinyl-CoA <=> N1-Hydroxy-N1-succinylcadaverine + CoA (R13599, EC 2.3.1.-). Catalysed by hydroxycadaverine acyltransferase: SMIR_24290.

Other genes on the map
- desA (SMIR_24300): lysine decarboxylase [K28682; EC 4.1.1.18]

Name of this pathway: Biosynthesis of various siderophores - Streptomyces mirabilis
KEGG pathway smib00975
Class: Metabolism > Biosynthesis of other secondary metabolites
